GDP-alpha-D-mannose biosynthesis in Phoenix dactylifera

Class: Nucleotide-sugar biosynthesis. Proteins placed by automatic annotation (unreviewed entries).

Sub-pathway: alpha-D-mannose 1-phosphate from D-fructose 6-phosphate
Step 1 of 2: mannose-6-phosphate isomerase (EC 5.3.1.8). Genes: LOC103712885 (A0A8B7CFC4), LOC103719562 (A0A8B9AH66)
  D-mannose 6-phosphate = D-fructose 6-phosphate [RHEA:12356]
Step 2 of 2: phosphomannomutase (EC 5.4.2.8). Genes: LOC103719400 (A0A8B7CV67)
  alpha-D-mannose 1-phosphate = D-mannose 6-phosphate [RHEA:11140]

Not placed at a step:
Other members. Genes: LOC103697513 (A0A8B7BIE4), LOC103704127 (A0A8B7BUC8), LOC103713960 (A0A8B7CHD0), LOC103714035 (A0A8B7CHF2), LOC103715691 (A0A8B7CLB7), LOC103716763 (A0A8B7CNR8)
